L-proline biosynthesis in Janibacter cremeus

Class: Amino-acid biosynthesis. Proteins placed by automatic annotation (unreviewed entries).

Sub-pathway: L-glutamate 5-semialdehyde from L-glutamate
Step 1 of 2: glutamate 5-kinase (EC 2.7.2.11). Genes: proB (BJY20_000489, A0A852VJ16)
  L-glutamate + ATP = L-glutamyl 5-phosphate + ADP [RHEA:14877]
Step 2 of 2: glutamate-5-semialdehyde dehydrogenase (EC 1.2.1.41). Genes: proA (BJY20_000487, A0A852VTE1)
  L-glutamate 5-semialdehyde + phosphate + NADP(+) = L-glutamyl 5-phosphate + NADPH + H(+) [RHEA:19541]

Sub-pathway: L-proline from L-glutamate 5-semialdehyde
Step 1 of 1: pyrroline-5-carboxylate reductase (EC 1.5.1.2). Genes: proC (BJY20_002260, A0A852VSK1)
  L-proline + NAD(+) = (S)-1-pyrroline-5-carboxylate + NADH + 2 H(+) [RHEA:14105]
  L-proline + NADP(+) = (S)-1-pyrroline-5-carboxylate + NADPH + 2 H(+) [RHEA:14109]
